Threonine and Lysine Metabolism in Rhodococcus triatomae BKS 15 14
Subsystem of EMBL GEMs Rhodococcus triatomae BKS 15 14, a genome-scale metabolic model of Rhodococcus triatomae BKS 15 14. It holds 13 reactions and 15 genes.
The model file names no subsystems; reactions are grouped by the subsystem or pathway that their identifiers have in BiGG, VMH, KEGG or MetaCyc, so a group may be only a fragment of its pathway.

reaction | equation | compartment | EC | gene rule | PMID
Aspartate kinase | L-Aspartate + ATP <-> 4-Phospho-L-aspartate + ADP | cytosol | 2.7.2.4 | WP_007534671.1 | -
Aspartate-semialdehyde dehydrogenase | L-Aspartate 4-semialdehyde + NADP+ + Phosphate <-> 4-Phospho-L-aspartate + H+ + NADPH | cytosol | 1.2.1.11 | WP_007534673.1 | -
L-allo-threonine dehydrogenase | L-Allo-threonine + NADP+ <-> L-2-Amino-3-oxobutanoate + H+ + NADPH | cytosol | 1.1.1.381 | WP_007536229.1 | -
Homoserine dehydrogenase (NADPH) | L-Homoserine + NADP+ <-> L-Aspartate 4-semialdehyde + H+ + NADPH | cytosol | 1.1.1.3 | WP_007532721.1 | -
Dihydrodipicolinate synthase | L-Aspartate 4-semialdehyde + Pyruvate -> 2,3-Dihydrodipicolinate + H+ + 2 H2O | cytosol | - | WP_007533408.1 | -
Dihydrodipicolinate reductase (NADPH) | 2,3-Dihydrodipicolinate + H+ + NADPH -> NADP+ + 2,3,4,5-Tetrahydrodipicolinate | cytosol | 1.3.1.26 | WP_007536630.1 or WP_081607535.1 | -
Tetrahydrodipicolinate succinylase | H2O + Succinyl-CoA + 2,3,4,5-Tetrahydrodipicolinate -> CoA + N-Succinyl-2-L-amino-6-oxoheptanedioate | cytosol | 2.3.1.117 | WP_043807808.1 | -
Succinyldiaminopimelate transaminase | 2-Oxoglutarate + N-Succinyl-LL-2,6-diaminoheptanedioate <-> L-Glutamate + N-Succinyl-2-L-amino-6-oxoheptanedioate | cytosol | 2.6.1.17 | WP_007529714.1 or WP_007532583.1 | -
Homoserine kinase | ATP + L-Homoserine -> ADP + H+ + O-Phospho-L-homoserine | cytosol | 2.7.1.39 | WP_043807893.1 | -
Threonine synthase | H2O + O-Phospho-L-homoserine -> Phosphate + L-Threonine | cytosol | 4.2.3.1 | WP_007532719.1 | -
Succinyl-diaminopimelate desuccinylase | H2O + N-Succinyl-LL-2,6-diaminoheptanedioate -> LL-2,6-Diaminoheptanedioate + Succinate | cytosol | 3.5.1.18 | WP_085999508.1 | -
Diaminopimelate epimerase | LL-2,6-Diaminoheptanedioate <-> Meso-2,6-Diaminoheptanedioate | cytosol | 5.1.1.7 | WP_007528913.1 | -
Diaminopimelate decarboxylase | Meso-2,6-Diaminoheptanedioate + H+ -> CO2 + L-Lysine | cytosol | 4.1.1.20 | WP_007532723.1 | -